Carbohydrate metabolism > trehalose metabolism > trehalose-6-phosphate phosphatase
Cenchrus purpureus, MapMan bin assignment (PLAZA 5.0)

Identifier: 3.3.2
Parent bin: Carbohydrate metabolism > trehalose metabolism

Genes assigned to this bin (27):
- GWHGAORA002290
- GWHGAORA006279
- GWHGAORA006280
- GWHGAORA006281
- GWHGAORA006282
- GWHGAORA007114
- GWHGAORA008278
- GWHGAORA008454
- GWHGAORA008475
- GWHGAORA016758
- GWHGAORA024720
- GWHGAORA025308
- GWHGAORA027733
- GWHGAORA028268
- GWHGAORA048747
- GWHGAORA049617
- GWHGAORA049621
- GWHGAORA049622
- GWHGAORA049623
- GWHGAORA049624
- GWHGAORA052856
- GWHGAORA052863
- GWHGAORA056202
- GWHGAORA056459
- GWHGAORA060121
- GWHGAORA060774
- GWHGAORA063803
